GMP biosynthesis in Endobacterium cereale

Class: Purine metabolism. Proteins placed by automatic annotation (unreviewed entries).

Sub-pathway: GMP from XMP (L-Gln route)
Step 1 of 1: GMP synthase (glutamine-hydrolyzing) (EC 6.3.5.2). Genes: guaA (GAO09_01800, A0A6A8A4T1)
  XMP + L-glutamine + ATP + H2O = GMP + L-glutamate + AMP + diphosphate + 2 H(+) [RHEA:11680]
